Carbohydrate-active enzymes of one genome, by CAZy family (locus or protein name [GenBank protein]).
Glycoside Hydrolases (GH) in 78 proteins; GlycosylTransferases (GT) in 69 proteins; Polysaccharide Lyases (PL) in 3 proteins; Carbohydrate Esterases (CE) in 6 proteins; Carbohydrate-Binding Modules (CBM) in 10 proteins

GH1 (1): AMK00_CH03845 [ANK99293.1]
GH2 (4): AMK00_CH02566 [ANK98046.1]; AMK00_CH03913 (LacZ) [ANK99361.1]; AMK00_CH04247 [ANK99681.1]; AMK00_CH00520 [ANK96066.1]
GH3 (4): AMK00_PB00064 [ANL00134.1]; AMK00_CH01875 (NagZ) [ANK97377.1]; AMK00_PC00350 [ANL00816.1]; AMK00_PD00549 (BglS) [ANL01482.1]
GH4 (2): AMK00_PC00109 (Agal-2) [ANL00575.1]; AMK00_PC00104 (Agal-1) [ANL00570.1]
GH5 (1): AMK00_CH00255 [ANK95806.1]
GH8 (1): AMK00_CH01584 [ANK97112.1]
GH10 (1): AMK00_CH03388 [ANK98852.1]
GH13 (6): AMK00_CH02365 (TreS) [ANK97851.1]; AMK00_CH03452 (MalL) [ANK98915.1]; AMK00_PD00366 [ANL01299.1]; AMK00_PC00008 (TreY) [ANL00474.1]; AMK00_CH03224 [ANK98690.1]; AMK00_CH00746 (AglA) [ANK96286.1]
GH15 (1): AMK00_PD00518 [ANL01451.1]
GH16 (1): AMK00_CH03549 [ANK99011.1]
GH19 (1): AMK00_CH01330 [ANK96861.1]
GH20 (2): AMK00_CH03894 [ANK99342.1]; AMK00_PC00407 [ANL00873.1]
GH23 (4): AMK00_CH01847 [ANK97352.1]; AMK00_CH01431 [ANK96961.1]; AMK00_CH02998 [ANK98471.1]; AMK00_CH03003 [ANK98476.1]
GH24 (1): AMK00_CH01147 [ANK96682.1]
GH25 (3): AMK00_CH03007 [ANK98480.1]; AMK00_CH02349 [ANK97835.1]; AMK00_CH01485 [ANK97013.1]
GH26 (1): AMK00_CH00074 [ANK95631.1]
GH28 (1): AMK00_PD00384 [ANL01317.1]
GH29 (2): AMK00_PD00394 [ANL01327.1]; AMK00_PA00057 [ANK99823.1]
GH32 (2): AMK00_PC00372 [ANL00838.1]; AMK00_PD00054 [ANL00988.1]
GH33 (1): neuraminidase [ANL01075.1]
GH38 (1): AMK00_PD00561 [ANL01494.1]
GH39 (1): AMK00_PA00065 [ANK99831.1]
GH42 (1): AMK00_CH02788 [ANK98267.1]
GH43+CBM91 (1): AMK00_CH02562 (XynB) [ANK98042.1]
GH51 (1): AMK00_PC00202 (AbfA) [ANL00668.1]
GH77 (1): AMK00_PD00353 [ANL01286.1]
GH78 (1): AMK00_PA00052 [ANK99818.1]
GH88 (1): AMK00_PD00411 (UgL) [ANL01344.1]
GH91 (1): AMK00_PC00373 [ANL00839.1]
GH94 (1): AMK00_PC00412 [ANL00878.1]
GH102 (1): AMK00_CH00009 [ANK95573.1]
GH103 (4): AMK00_CH03760 [ANK99209.1]; AMK00_CH04306 [ANK99739.1]; AMK00_CH00149 [ANK95704.1]; AMK00_CH03008 [ANK98481.1]
GH105 (1): AMK00_PD00385 [ANL01318.1]
GH127 (1): AMK00_CH04039 [ANK99476.1]
GH141 (1): AMK00_CH01407 [ANK96937.1]
GH144 (1): AMK00_CH04259 [ANK99693.1]
GH154 (2): AMK00_CH00077 [ANK95634.1]; AMK00_PD00415 [ANL01348.1]
GH176 (1): AMK00_CH01292 [ANK96825.1]
GHnc (6): AMK00_CH00724 [ANK96264.1]; neuraminidase [ANK96648.1]; AMK00_CH00587 [ANK96130.1]; AMK00_CH02734 [ANK98214.1]; AMK00_CH03405 [ANK98869.1]; AMK00_CH02735 [ANK98215.1]
GHnc+GH13 (1): AMK00_PD00367 (GlgE) [ANL01300.1]
GT1 (4): AMK00_CH03401 (fragment) [ANK98865.1]; AMK00_PC00037 [ANL00503.1]; AMK00_CH03400 (fragment) [ANK98864.1]; AMK00_PC00039 [ANL00505.1]
GT2 (20): AMK00_CH03395 [ANK98859.1]; AMK00_CH00809 [ANK96347.1]; AMK00_CH00309 [ANK95858.1]; AMK00_CH02890 [ANK98367.1]; AMK00_CH01368 [ANK96899.1]; AMK00_PC00382 [ANL00848.1]; AMK00_CH03377 [ANK98841.1]; AMK00_CH01582 [ANK97110.1]; AMK00_CH01159 [ANK96694.1]; AMK00_PB00331 (NodC) [ANL00399.1]; AMK00_CH00072 [ANK95629.1]; AMK00_CH03396 [ANK98860.1]; AMK00_CH00792 [ANK96330.1]; AMK00_CH01413 [ANK96943.1]; AMK00_CH03397 [ANK98861.1]; AMK00_PA00044 [ANK99810.1]; AMK00_CH01405 [ANK96935.1]; AMK00_CH03373 [ANK98837.1]; AMK00_CH00259 [ANK95810.1]; AMK00_CH03375 [ANK98839.1]
GT2+CEnc (1): AMK00_CH03374 [ANK98838.1]
GT4 (14): AMK00_CH01404 [ANK96934.1]; AMK00_CH01601 [ANK97128.1]; AMK00_PD00169 [ANL01103.1]; AMK00_CH04248 [ANK99682.1]; AMK00_CH03551 [ANK99013.1]; AMK00_CH03389 [ANK98853.1]; AMK00_CH01291 [ANK96824.1]; AMK00_CH01403 [ANK96933.1]; AMK00_CH03552 [ANK99014.1]; AMK00_CH04250 [ANK99684.1]; AMK00_CH03104 (LpcC) [ANK98574.1]; AMK00_PC00061 [ANL00527.1]; AMK00_CH03234 [ANK98700.1]; AMK00_PC00038 [ANL00504.1]
GT5 (1): AMK00_CH03796 (GlgA) [ANK99244.1]
GT8 (3): AMK00_CH03659 [ANK99111.1]; AMK00_CH03560 [ANK99022.1]; AMK00_CH03124 [ANK98592.1]
GT19 (1): AMK00_CH01997 (LpxB) [ANK97489.1]
GT20 (1): AMK00_CH00516 (OtsA) [ANK96062.1]
GT25 (1): AMK00_CH01077 [ANK96612.1]
GT26 (2): AMK00_CH01409 (fragment) [ANK96939.1]; AMK00_CH00739 [ANK96279.1]
GT28 (1): AMK00_CH02985 (MurG) [ANK98459.1]
GT30 (1): AMK00_CH00871 [ANK96408.1]
GT35 (1): AMK00_CH03793 (GlgP) [ANK99241.1]
GT41 (1): AMK00_CH00715 [ANK96255.1]
GT51 (6): AMK00_PC00010 [ANL00476.1]; AMK00_CH01687 (MrcA) [ANK97208.1]; AMK00_CH01174 [ANK96709.1]; AMK00_CH04212 (MtgA) [ANK99646.1]; AMK00_CH00174 [ANK95728.1]; AMK00_CH01314 [ANK96845.1]
GT83 (3): AMK00_CH01366 [ANK96897.1]; AMK00_CH01369 [ANK96900.1]; AMK00_CH01367 [ANK96898.1]
GT84+GH189+GH94 (1): AMK00_CH04196 (NdvB) [ANK99630.1]
GT119 (1): AMK00_CH02986 (FtsW) [ANK98460.1]
GT121 (1): AMK00_PD00115 [ANL01049.1]
GTnc (5): AMK00_CH00812 [ANK96350.1]; AMK00_CH00896 [ANK96433.1]; AMK00_CH03561 [ANK99023.1]; AMK00_CH00804 [ANK96342.1]; AMK00_CH03556 [ANK99018.1]
PL3 (1): AMK00_PB00099 [ANL00169.1]
PL33 (1): AMK00_PD00407 [ANL01340.1]
PLnc (1): AMK00_CH01959 [ANK97452.1]
CE4 (3): AMK00_PB00332 (NodB) [ANL00400.1]; AMK00_CH03270 [ANK98736.1]; AMK00_CH01519 [ANK97047.1]
CE9 (1): AMK00_CH04237 (NagA) [ANK99671.1]
CE11 (1): AMK00_CH02977 (LpxC) [ANK98451.1]
CBM48+GH13 (6): AMK00_PC00215 (Glgx-2) [ANL00681.1]; AMK00_CH03794 (Glgβ-1) [ANK99242.1]; AMK00_PD00354 (TreZ) [ANL01287.1]; AMK00_CH03798 (Glgx-1) [ANK99246.1]; AMK00_CH03450 [ANK98913.1]; AMK00_PD00365 (Glgβ-2) [ANL01298.1]
CBM50 (2): AMK00_CH03753 [ANK99202.1]; AMK00_CH01470 [ANK96999.1]
CBM50+CBM50 (1): AMK00_CH01887 [ANK97389.1]

Name of this entry: Rhizobium sp. N621.